Organism: Saccharum spontaneum
Source: MapMan bin assignment (PLAZA 5.0)

Genes assigned to this bin (3):
- Sspon.07G0021660-3D
- Sspon.07G0021660-2C
- Sspon.07G0021660-1B

MapMan bin: Cytoskeleton organisation > plastid movement > motility factor (CHUP)
Identifier: 20.5.1
Parent bin: Cytoskeleton organisation > plastid movement
